EMBL GEMs Roseobacter denitrificans OCh 114: Fatty acid activation
Organism: Roseobacter denitrificans OCh 114
3 reactions and 4 genes.
The model file names no subsystems; reactions are grouped by the subsystem or pathway that their identifiers have in BiGG, VMH, KEGG or MetaCyc, so a group may be only a fragment of its pathway.

- ATP + CoA + Hexadecanoate (n-C16:0) => AMP + Palmitoyl-CoA (n-C16:0CoA) + Diphosphate in the cytosol. Fatty acid  CoA ligase  hexadecanoate (EC 6.2.1.3), encoded by WP_011567020.1 or WP_011567384.1 or WP_011567727.1 or WP_011568991.1.
- ATP + CoA + Hexadecenoate (n-C16:1) => AMP + Hexadecenoyl-CoA (n-C16:1CoA) + Diphosphate in the cytosol. Fatty acid  CoA ligase  hexadecenoate, encoded by WP_011567384.1 or WP_011567727.1.
- ATP + CoA + Octadecenoate (n-C18:1) => AMP + Octadecenoyl-CoA (n-C18:1CoA) + Diphosphate in the cytosol. Fatty acid  CoA ligase  octadecenoate, encoded by WP_011567384.1 or WP_011567727.1.